Organism: Fragaria vesca
Source: MapMan bin assignment (PLAZA 5.0)

Genes assigned to this bin (1):
- FvH4_3g02490

MapMan bin: Nucleotide metabolism > purines > GMP biosynthesis > AMP deaminase activities > N6-methylated-AMP deaminase (MAPDA/ADAL)
Identifier: 6.1.2.1.2
Parent bin: Nucleotide metabolism > purines > GMP biosynthesis > AMP deaminase activities
